Lipoprotein biosynthesis (diacylglyceryl transfer) in Fructilactobacillus fructivorans

Class: Protein modification. Proteins placed by automatic annotation (unreviewed entries).

Member: phosphatidylglycerol--prolipoprotein diacylglyceryl transferase (EC 2.5.1.145). Genes: lgt (LfDm3_0916, A0A0C1M624)
  L-cysteinyl-[prolipoprotein] + a 1,2-diacyl-sn-glycero-3-phospho-(1'-sn-glycerol) = an S-1,2-diacyl-sn-glyceryl-L-cysteinyl-[prolipoprotein] + sn-glycerol 1-phosphate + H(+) [RHEA:56712]
